# Taurine and hypotaurine metabolism - Corallococcus exiguus
KEGG pathway cexi00430
Organism: Corallococcus exiguus (Prokaryotes > Bacteria > Myxococcota > Corallococcus)
Genes are placed on KEGG's reference pathway by orthology. The organism may not use every step.
Class: Metabolism > Metabolism of other amino acids

Reactions:
- Acetyl phosphate <=> Acetate. ATP + Acetate <=> ADP + Acetyl phosphate (R00315, EC 2.7.2.1). Catalysed by acetate kinase: ACN6A2_32705.
- Taurine => 5-L-Glutamyl-taurine. (5-L-Glutamyl)-peptide + Taurine <=> Peptide + 5-L-Glutamyl-taurine (R01687, EC 2.3.2.2). Catalysed by gamma-glutamyltranspeptidase / glutathione hydrolase: ggt (ACN6A2_10855).
- L-Alanine <=> Pyruvate. L-Alanine + NAD+ + H2O <=> Pyruvate + Ammonia + NADH + H+ (R00396, EC 1.4.1.1). Catalysed by alanine dehydrogenase: ald (ACN6A2_36840); alanine dehydrogenase: ACN6A2_15595, ACN6A2_33290.
